Nitrogen metabolism - Thermacetogenium phaeum
KEGG pathway tpz00910
Organism: Thermacetogenium phaeum (Prokaryotes > Bacteria > Clostridia > Thermacetogenium)
Derived from the reference map by orthology, which does not show that the pathway is active here.
Class: Metabolism > Energy metabolism

The biological process of the nitrogen cycle is a complex interplay among different microorganisms catalyzing different reactions, where nitrogen is found in various oxidation states ranging from +5 in nitrate to -3 in ammonia. The core nitrogen cycle involves four reduction pathways and two oxidation pathways. Nitrogen fixation is the process of reducing atmospheric molecular nitrogen to ammonia, a biologically useful reduced form incorporated into amino acids and other vital compounds. The ability of fixing atmospheric nitrogen by the nitrogenase enzyme complex is present in restricted prokaryotes (diazotrophs). The other reduction pathways are assimilatory nitrate reduction and dissimilatory nitrate reduction both for conversion to ammonia, and denitrification. Denitrification is a respiration in which nitrate or nitrite is reduced as a terminal electron acceptor under low oxygen or anoxic conditions, producing gaseous nitrogen compounds (N2, NO and N2O) to the atmosphere. The two oxidation pathways are nitrification and anaerobic ammonium oxidation (anammox). Nitrification is the oxidation of ammonia (NH3) with oxygen into nitrite followed by the oxidation of nitrite into nitrate. The first step is performed by ammonia-oxidizing microorganisms (e.g., Nitrosomonas and Nitrosococcus) and the second step by nitrite-oxidizing microorganisms (e.g., Nitrobacter). Anammox is a biochemical process of oxidizing ammonium (NH4+) into dinitrogen gas (N2) using nitrite as an electron acceptor. It occurs in the anammoxosome, a membrane bound compartment inside the cytoplasm, of anammox bacteria (e.g., Planctomycetes).

## Reactions
  Nitrogen => Ammonia. 16 ATP + Nitrogen + 8 Reduced ferredoxin + 8 H+ + 16 H2O <=> 16 Orthophosphate + 16 ADP + 8 Oxidized ferredoxin + 2 Ammonia + Hydrogen (R05185, EC 1.18.6.1). Catalysed by nitrogenase molybdenum-iron protein alpha chain: nifD1 (Tph_c08680); nitrogenase iron protein NifH: nifH (Tph_c08650); nitrogenase molybdenum-iron protein beta chain: nifK (Tph_c08690).
  Nitrite => Ammonia. Ammonia + 2 H2O + 6 Ferricytochrome c <=> Nitrite + 6 Ferrocytochrome c + 6 H+ (R05712, EC 1.7.2.2). Catalysed by cytochrome c nitrite reductase small subunit: Tph_c24050, Tph_c01180.
  Ammonia => L-Glutamine. ATP + L-Glutamate + Ammonia <=> ADP + Orthophosphate + L-Glutamine (R00253, EC 6.3.1.2). Catalysed by glutamine synthetase: glnA3 (Tph_c12980), glnA4 (Tph_c12990), glnA1 (Tph_c08620).
  Hydroxylamine => Ammonia. Ammonia + NAD+ + H2O <=> Hydroxylamine + NADH + H+ (R00143, EC 1.7.99.1). Catalysed by hydroxylamine reductase: cooS (Tph_c13580), hcp (Tph_c09130).

## Modules complete in this genome
  Nitrogen fixation, nitrogen => ammonia (M00175)
